One subsystem of AGORA2 Paeniclostridium sordellii SSCC33589, a genome-scale metabolic model of Paeniclostridium sordellii SSCC33589, version 2.01: 149 reactions and 109 genes.
Reactions are grouped by the subsystem they have in other AGORA2 strains.

reaction | equation | compartment | EC | gene rule | PMID
Demand for ATP, Cytosolic | ATP + H2O => ADP + H+ + phosphate | cytoplasm | - | - | -
DNA replication | => DNA replication | cytoplasm | - | unknown gene and (Paeniclostridium_sordellii_SSCC33589__.RAST.CDS.828 or Paeniclostridium_sordellii_SSCC33589__.RAST.CDS.751 or Paeniclostridium_sordellii_SSCC33589__.RAST.CDS.2888) and Paeniclostridium_sordellii_SSCC33589__.RAST.CDS.3247 and Paeniclostridium_sordellii_SSCC33589__.RAST.CDS.3243 and Paeniclostridium_sordellii_SSCC33589__.RAST.CDS.3348 and unknown gene and Paeniclostridium_sordellii_SSCC33589__.RAST.CDS.3249 and Paeniclostridium_sordellii_SSCC33589__.RAST.CDS.938 and Paeniclostridium_sordellii_SSCC33589__.RAST.CDS.2883 and Paeniclostridium_sordellii_SSCC33589__.RAST.CDS.186 and Paeniclostridium_sordellii_SSCC33589__.RAST.CDS.788 and Paeniclostridium_sordellii_SSCC33589__.RAST.CDS.3077 and (Paeniclostridium_sordellii_SSCC33589__.RAST.CDS.3269 or Paeniclostridium_sordellii_SSCC33589__.RAST.CDS.2822 or Paeniclostridium_sordellii_SSCC33589__.RAST.CDS.171) and Paeniclostridium_sordellii_SSCC33589__.RAST.CDS.1142 and Paeniclostridium_sordellii_SSCC33589__.RAST.CDS.2190 and Paeniclostridium_sordellii_SSCC33589__.RAST.CDS.2105 and Paeniclostridium_sordellii_SSCC33589__.RAST.CDS.787 and unknown gene and Paeniclostridium_sordellii_SSCC33589__.RAST.CDS.3393 and unknown genes and Paeniclostridium_sordellii_SSCC33589__.RAST.CDS.2088 and Paeniclostridium_sordellii_SSCC33589__.RAST.CDS.3244 | -
Protein biosynthesis | => Protein biosynthesis | cytoplasm | - | (Paeniclostridium_sordellii_SSCC33589__.RAST.CDS.2748 or Paeniclostridium_sordellii_SSCC33589__.RAST.CDS.1076) and unknown gene and Paeniclostridium_sordellii_SSCC33589__.RAST.CDS.802 and Paeniclostridium_sordellii_SSCC33589__.RAST.CDS.958 and Paeniclostridium_sordellii_SSCC33589__.RAST.CDS.3136 and Paeniclostridium_sordellii_SSCC33589__.RAST.CDS.1115 and Paeniclostridium_sordellii_SSCC33589__.RAST.CDS.1100 and Paeniclostridium_sordellii_SSCC33589__.RAST.CDS.3344 and Paeniclostridium_sordellii_SSCC33589__.RAST.CDS.875 and Paeniclostridium_sordellii_SSCC33589__.RAST.CDS.2205 and Paeniclostridium_sordellii_SSCC33589__.RAST.CDS.3362 and Paeniclostridium_sordellii_SSCC33589__.RAST.CDS.969 and Paeniclostridium_sordellii_SSCC33589__.RAST.CDS.1077 and Paeniclostridium_sordellii_SSCC33589__.RAST.CDS.3274 and Paeniclostridium_sordellii_SSCC33589__.RAST.CDS.253 and Paeniclostridium_sordellii_SSCC33589__.RAST.CDS.1130 and Paeniclostridium_sordellii_SSCC33589__.RAST.CDS.3137 and Paeniclostridium_sordellii_SSCC33589__.RAST.CDS.1092 and Paeniclostridium_sordellii_SSCC33589__.RAST.CDS.3405 and Paeniclostridium_sordellii_SSCC33589__.RAST.CDS.862 and Paeniclostridium_sordellii_SSCC33589__.RAST.CDS.1095 and Paeniclostridium_sordellii_SSCC33589__.RAST.CDS.2844 and Paeniclostridium_sordellii_SSCC33589__.RAST.CDS.2101 and (Paeniclostridium_sordellii_SSCC33589__.RAST.CDS.1845 or Paeniclostridium_sordellii_SSCC33589__.RAST.CDS.1117) and Paeniclostridium_sordellii_SSCC33589__.RAST.CDS.1135 and Paeniclostridium_sordellii_SSCC33589__.RAST.CDS.3268 and Paeniclostridium_sordellii_SSCC33589__.RAST.CDS.1098 and Paeniclostridium_sordellii_SSCC33589__.RAST.CDS.3336 and Paeniclostridium_sordellii_SSCC33589__.RAST.CDS.3270 and Paeniclostridium_sordellii_SSCC33589__.RAST.CDS.1069 and Paeniclostridium_sordellii_SSCC33589__.RAST.CDS.1099 and Paeniclostridium_sordellii_SSCC33589__.RAST.CDS.1090 and Paeniclostridium_sordellii_SSCC33589__.RAST.CDS.1068 and Paeniclostridium_sordellii_SSCC33589__.RAST.CDS.1103 and Paeniclostridium_sordellii_SSCC33589__.RAST.CDS.1085 and Paeniclostridium_sordellii_SSCC33589__.RAST.CDS.1097 and Paeniclostridium_sordellii_SSCC33589__.RAST.CDS.1088 and Paeniclostridium_sordellii_SSCC33589__.RAST.CDS.1104 and Paeniclostridium_sordellii_SSCC33589__.RAST.CDS.2208 and Paeniclostridium_sordellii_SSCC33589__.RAST.CDS.3142 and Paeniclostridium_sordellii_SSCC33589__.RAST.CDS.1102 and Paeniclostridium_sordellii_SSCC33589__.RAST.CDS.3250 and Paeniclostridium_sordellii_SSCC33589__.RAST.CDS.971 and unknown gene and Paeniclostridium_sordellii_SSCC33589__.RAST.CDS.1086 and Paeniclostridium_sordellii_SSCC33589__.RAST.CDS.1134 and Paeniclostridium_sordellii_SSCC33589__.RAST.CDS.3231 and Paeniclostridium_sordellii_SSCC33589__.RAST.CDS.2166 and (Paeniclostridium_sordellii_SSCC33589__.RAST.CDS.3232 or Paeniclostridium_sordellii_SSCC33589__.RAST.CDS.1858) and Paeniclostridium_sordellii_SSCC33589__.RAST.CDS.1101 and Paeniclostridium_sordellii_SSCC33589__.RAST.CDS.3133 and Paeniclostridium_sordellii_SSCC33589__.RAST.CDS.1079 and Paeniclostridium_sordellii_SSCC33589__.RAST.CDS.937 and Paeniclostridium_sordellii_SSCC33589__.RAST.CDS.1078 and Paeniclostridium_sordellii_SSCC33589__.RAST.CDS.3149 and Paeniclostridium_sordellii_SSCC33589__.RAST.CDS.1131 and Paeniclostridium_sordellii_SSCC33589__.RAST.CDS.1087 and Paeniclostridium_sordellii_SSCC33589__.RAST.CDS.1074 and Paeniclostridium_sordellii_SSCC33589__.RAST.CDS.1093 and Paeniclostridium_sordellii_SSCC33589__.RAST.CDS.2177 and Paeniclostridium_sordellii_SSCC33589__.RAST.CDS.3141 and unknown gene and Paeniclostridium_sordellii_SSCC33589__.RAST.CDS.1105 and Paeniclostridium_sordellii_SSCC33589__.RAST.CDS.2097 and Paeniclostridium_sordellii_SSCC33589__.RAST.CDS.2605 and Paeniclostridium_sordellii_SSCC33589__.RAST.CDS.1125 and Paeniclostridium_sordellii_SSCC33589__.RAST.CDS.1091 and Paeniclostridium_sordellii_SSCC33589__.RAST.CDS.1140 and Paeniclostridium_sordellii_SSCC33589__.RAST.CDS.1096 and Paeniclostridium_sordellii_SSCC33589__.RAST.CDS.1129 and Paeniclostridium_sordellii_SSCC33589__.RAST.CDS.2188 and Paeniclostridium_sordellii_SSCC33589__.RAST.CDS.737 and (Paeniclostridium_sordellii_SSCC33589__.RAST.CDS.2380 or Paeniclostridium_sordellii_SSCC33589__.RAST.CDS.3193) and Paeniclostridium_sordellii_SSCC33589__.RAST.CDS.861 and Paeniclostridium_sordellii_SSCC33589__.RAST.CDS.1094 and unknown gene and Paeniclostridium_sordellii_SSCC33589__.RAST.CDS.1089 | -
RNA transcription | => RNA transcription | cytoplasm | - | Paeniclostridium_sordellii_SSCC33589__.RAST.CDS.1133 and Paeniclostridium_sordellii_SSCC33589__.RAST.CDS.2098 and unknown genes and Paeniclostridium_sordellii_SSCC33589__.RAST.CDS.2107 and unknown gene and Paeniclostridium_sordellii_SSCC33589__.RAST.CDS.2137 and Paeniclostridium_sordellii_SSCC33589__.RAST.CDS.3251 and Paeniclostridium_sordellii_SSCC33589__.RAST.CDS.1075 and unknown gene and Paeniclostridium_sordellii_SSCC33589__.RAST.CDS.745 and Paeniclostridium_sordellii_SSCC33589__.RAST.CDS.1132 and (Paeniclostridium_sordellii_SSCC33589__.RAST.CDS.185 or Paeniclostridium_sordellii_SSCC33589__.RAST.CDS.2578) | -
Boundary reactions, cytoplasm, leaves the system: 4-Hydroxy-benzyl alcohol; 5-deoxyribose; Hydroquinone; Biotin.
Boundary reactions, extracellular, both ways: meso-2,6-Diaminoheptanedioate; 4-Aminobutanoate; L-cysteate(1-); Acetate; Acetaldehyde; N-acetyl-D-glucosamine; Adenosine; Adenosylcobalamin; D-alanine; L-alanine; L-alanyl-L-aspartate; L-alanyl-L-glutamine; L-alanyl-L-glutamate; L-alanylglycine; L-alanyl-L-histidine; L-alanyl-L-leucine; L-alanyl-L-threonine; Arbutin; L-arginine; Arsenobetaine; arsenite; arsenate; L-aspartate; (R)-3-hydroxybutyrate; Biotin; Butyrate; butanesulfonate; calcium(2+); Cob(I)alamin; Cob(II)alamin; Cadmium; cellobiose; L-cysteinylglycine; Methanethiol; Chloride; Carbon dioxide; Co2+; chromate; Cu2+; Cytidine; 2-deoxyadenosine; Deoxycytidine; Deoxyguanosine; Deoxyinosine; 2-deoxy-D-ribose; Deoxyuridine; ethanesulfonate; Ethanol; Fe2+; Fe3+; Ferrichrome; Folate; Formate; D-Fructose; galactitol; D-Glucosamine; D-glucose; L-glutamate; Glycine; Glycyl-L-asparagine; Glycyl-L-aspartate; glycine betaine; Glycerol; Glycerol 3-phosphate; Gly-Cys; Glycyl-L-glutamine; Glycyl-L-glutamate; Glycylleucine; Glycyl-L-methionine; Glycylphenylalanine; Glycylproline; Glycyl-L-tyrosine; proton; Hydrogen; Water; hexanesulfonate; Hg2+; L-histidine; Hypoxanthine; L-isoleucine; Indole; Inosine; Isethionic acid; Isobutyrate, 2-Methylpropanoate; Isocaproate; Isovalerate, 3-Methylbutanoate; potassium; D-lactate; L-leucine; L-lysine; Maltose; D-Mannose; L-methionine; L-methionyl-L-alanine; magnesium; Mn2+; D-Mannitol; 3-(n-Morpholino)Propanesulfonic Acid; Menaquinone 7; methanesulfonate; Sodium; Nicotinate; Ammonium; O2; Ornithine; phenylacetate; Lead; L-phenylalanine; Protoheme; keto-phenylpyruvate; hydrogenphosphate; (R)-Pantothenate; Propionate; L-proline; Putrescine; Ubiquinone-8; D-ribose; Riboflavin; Salicin; D-glucitol; L-serine; Siroheme; sulfate; Spermidine; Succinate; Sucrose; sulfoacetate; Taurine; Thiamin; L-threonine; Thymidine; Trehalose; L-tryptophan; L-tyrosine; uracil; Urea; Uridine; L-valine; Zinc.
Boundary reactions, cytoplasm, both ways: Produced biomass; Peptidoglycan polymer (n-1 subunits).

Genes: Paeniclostridium_sordellii_SSCC33589__.RAST.CDS.828, Paeniclostridium_sordellii_SSCC33589__.RAST.CDS.751, Paeniclostridium_sordellii_SSCC33589__.RAST.CDS.2888, Paeniclostridium_sordellii_SSCC33589__.RAST.CDS.3247, Paeniclostridium_sordellii_SSCC33589__.RAST.CDS.3243, Paeniclostridium_sordellii_SSCC33589__.RAST.CDS.3348, Paeniclostridium_sordellii_SSCC33589__.RAST.CDS.3249, Paeniclostridium_sordellii_SSCC33589__.RAST.CDS.938, Paeniclostridium_sordellii_SSCC33589__.RAST.CDS.2883, Paeniclostridium_sordellii_SSCC33589__.RAST.CDS.186, Paeniclostridium_sordellii_SSCC33589__.RAST.CDS.788, Paeniclostridium_sordellii_SSCC33589__.RAST.CDS.3077, Paeniclostridium_sordellii_SSCC33589__.RAST.CDS.3269, Paeniclostridium_sordellii_SSCC33589__.RAST.CDS.2822, Paeniclostridium_sordellii_SSCC33589__.RAST.CDS.171, Paeniclostridium_sordellii_SSCC33589__.RAST.CDS.1142, Paeniclostridium_sordellii_SSCC33589__.RAST.CDS.2190, Paeniclostridium_sordellii_SSCC33589__.RAST.CDS.2105, Paeniclostridium_sordellii_SSCC33589__.RAST.CDS.787, Paeniclostridium_sordellii_SSCC33589__.RAST.CDS.3393, Paeniclostridium_sordellii_SSCC33589__.RAST.CDS.2088, Paeniclostridium_sordellii_SSCC33589__.RAST.CDS.3244, Paeniclostridium_sordellii_SSCC33589__.RAST.CDS.2748, Paeniclostridium_sordellii_SSCC33589__.RAST.CDS.1076, Paeniclostridium_sordellii_SSCC33589__.RAST.CDS.802, Paeniclostridium_sordellii_SSCC33589__.RAST.CDS.958, Paeniclostridium_sordellii_SSCC33589__.RAST.CDS.3136, Paeniclostridium_sordellii_SSCC33589__.RAST.CDS.1115, Paeniclostridium_sordellii_SSCC33589__.RAST.CDS.1100, Paeniclostridium_sordellii_SSCC33589__.RAST.CDS.3344, Paeniclostridium_sordellii_SSCC33589__.RAST.CDS.875, Paeniclostridium_sordellii_SSCC33589__.RAST.CDS.2205, Paeniclostridium_sordellii_SSCC33589__.RAST.CDS.3362, Paeniclostridium_sordellii_SSCC33589__.RAST.CDS.969, Paeniclostridium_sordellii_SSCC33589__.RAST.CDS.1077, Paeniclostridium_sordellii_SSCC33589__.RAST.CDS.3274, Paeniclostridium_sordellii_SSCC33589__.RAST.CDS.253, Paeniclostridium_sordellii_SSCC33589__.RAST.CDS.1130, Paeniclostridium_sordellii_SSCC33589__.RAST.CDS.3137, Paeniclostridium_sordellii_SSCC33589__.RAST.CDS.1092, Paeniclostridium_sordellii_SSCC33589__.RAST.CDS.3405, Paeniclostridium_sordellii_SSCC33589__.RAST.CDS.862, Paeniclostridium_sordellii_SSCC33589__.RAST.CDS.1095, Paeniclostridium_sordellii_SSCC33589__.RAST.CDS.2844, Paeniclostridium_sordellii_SSCC33589__.RAST.CDS.2101, Paeniclostridium_sordellii_SSCC33589__.RAST.CDS.1845, Paeniclostridium_sordellii_SSCC33589__.RAST.CDS.1117, Paeniclostridium_sordellii_SSCC33589__.RAST.CDS.1135, Paeniclostridium_sordellii_SSCC33589__.RAST.CDS.3268, Paeniclostridium_sordellii_SSCC33589__.RAST.CDS.1098, Paeniclostridium_sordellii_SSCC33589__.RAST.CDS.3336, Paeniclostridium_sordellii_SSCC33589__.RAST.CDS.3270, Paeniclostridium_sordellii_SSCC33589__.RAST.CDS.1069, Paeniclostridium_sordellii_SSCC33589__.RAST.CDS.1099, Paeniclostridium_sordellii_SSCC33589__.RAST.CDS.1090, Paeniclostridium_sordellii_SSCC33589__.RAST.CDS.1068, Paeniclostridium_sordellii_SSCC33589__.RAST.CDS.1103, Paeniclostridium_sordellii_SSCC33589__.RAST.CDS.1085, Paeniclostridium_sordellii_SSCC33589__.RAST.CDS.1097, Paeniclostridium_sordellii_SSCC33589__.RAST.CDS.1088, Paeniclostridium_sordellii_SSCC33589__.RAST.CDS.1104, Paeniclostridium_sordellii_SSCC33589__.RAST.CDS.2208, Paeniclostridium_sordellii_SSCC33589__.RAST.CDS.3142, Paeniclostridium_sordellii_SSCC33589__.RAST.CDS.1102, Paeniclostridium_sordellii_SSCC33589__.RAST.CDS.3250, Paeniclostridium_sordellii_SSCC33589__.RAST.CDS.971, Paeniclostridium_sordellii_SSCC33589__.RAST.CDS.1086, Paeniclostridium_sordellii_SSCC33589__.RAST.CDS.1134, Paeniclostridium_sordellii_SSCC33589__.RAST.CDS.3231, Paeniclostridium_sordellii_SSCC33589__.RAST.CDS.2166, Paeniclostridium_sordellii_SSCC33589__.RAST.CDS.3232, Paeniclostridium_sordellii_SSCC33589__.RAST.CDS.1858, Paeniclostridium_sordellii_SSCC33589__.RAST.CDS.1101, Paeniclostridium_sordellii_SSCC33589__.RAST.CDS.3133, Paeniclostridium_sordellii_SSCC33589__.RAST.CDS.1079, Paeniclostridium_sordellii_SSCC33589__.RAST.CDS.937, Paeniclostridium_sordellii_SSCC33589__.RAST.CDS.1078, Paeniclostridium_sordellii_SSCC33589__.RAST.CDS.3149, Paeniclostridium_sordellii_SSCC33589__.RAST.CDS.1131, Paeniclostridium_sordellii_SSCC33589__.RAST.CDS.1087, Paeniclostridium_sordellii_SSCC33589__.RAST.CDS.1074, Paeniclostridium_sordellii_SSCC33589__.RAST.CDS.1093, Paeniclostridium_sordellii_SSCC33589__.RAST.CDS.2177, Paeniclostridium_sordellii_SSCC33589__.RAST.CDS.3141, Paeniclostridium_sordellii_SSCC33589__.RAST.CDS.1105, Paeniclostridium_sordellii_SSCC33589__.RAST.CDS.2097, Paeniclostridium_sordellii_SSCC33589__.RAST.CDS.2605, Paeniclostridium_sordellii_SSCC33589__.RAST.CDS.1125, Paeniclostridium_sordellii_SSCC33589__.RAST.CDS.1091, Paeniclostridium_sordellii_SSCC33589__.RAST.CDS.1140, Paeniclostridium_sordellii_SSCC33589__.RAST.CDS.1096, Paeniclostridium_sordellii_SSCC33589__.RAST.CDS.1129, Paeniclostridium_sordellii_SSCC33589__.RAST.CDS.2188, Paeniclostridium_sordellii_SSCC33589__.RAST.CDS.737, Paeniclostridium_sordellii_SSCC33589__.RAST.CDS.2380, Paeniclostridium_sordellii_SSCC33589__.RAST.CDS.3193, Paeniclostridium_sordellii_SSCC33589__.RAST.CDS.861, Paeniclostridium_sordellii_SSCC33589__.RAST.CDS.1094, Paeniclostridium_sordellii_SSCC33589__.RAST.CDS.1089, Paeniclostridium_sordellii_SSCC33589__.RAST.CDS.1133, Paeniclostridium_sordellii_SSCC33589__.RAST.CDS.2098, Paeniclostridium_sordellii_SSCC33589__.RAST.CDS.2107, Paeniclostridium_sordellii_SSCC33589__.RAST.CDS.2137, Paeniclostridium_sordellii_SSCC33589__.RAST.CDS.3251, Paeniclostridium_sordellii_SSCC33589__.RAST.CDS.1075, Paeniclostridium_sordellii_SSCC33589__.RAST.CDS.745, Paeniclostridium_sordellii_SSCC33589__.RAST.CDS.1132, Paeniclostridium_sordellii_SSCC33589__.RAST.CDS.185, Paeniclostridium_sordellii_SSCC33589__.RAST.CDS.2578

Subsystem: Exchange/demand reaction